One subsystem of Pedobacter_sp__Leaf194_SEED_model (roschlec/phdproject), a genome-scale metabolic model of Pedobacter sp. Leaf194: 17 reactions and 18 genes.
The model file names no subsystems; reactions are grouped by the subsystem or pathway that their identifiers have in BiGG, VMH, KEGG or MetaCyc, so a group may be only a fragment of its pathway.

- ATP + Shikimate ⇌ ADP + H+ + 3-phosphoshikimate in the cytosol_0. ATP:shikimate 3-phosphotransferase (EC 2.7.1.71), encoded by fig|1736297.5.peg.3167.
- Phosphoenolpyruvate + 3-phosphoshikimate ⇌ Phosphate + 5-O--1-Carboxyvinyl-3-phosphoshikimate in the cytosol_0. Phosphoenolpyruvate 3 phosphoshikimate 5 O 1 carboxyvinyl transferase (EC 2.5.1.19), encoded by fig|1736297.5.peg.2400.
- 5-O--1-Carboxyvinyl-3-phosphoshikimate → Phosphate + Chorismate in the cytosol_0. 5 O 1 Carboxyvinyl 3 phosphoshikimate phosphate lyase chorismate forming (EC 4.2.3.5), encoded by fig|1736297.5.peg.2401.
- L-Glutamine + Chorismate → Pyruvate + L-Glutamate + H+ + Anthranilate in the cytosol_0. Chorismate pyruvate-lyase (amino-accepting) (EC 4.1.3.27), encoded by fig|1736297.5.peg.549 and fig|1736297.5.peg.550.
- Anthranilate + PRPP → PPi + H+ + N-5-phosphoribosyl-anthranilate in the cytosol_0. N 5 Phospho D ribosylanthranilate pyrophosphate phosphoribosyl transferase (EC 2.4.2.18), encoded by fig|1736297.5.peg.1718.
- N-5-phosphoribosyl-anthranilate ⇌ 1-(2-carboxyphenylamino)-1-deoxyribulose 5-phosphate in the cytosol_0. N-(5-Phospho-beta-D-ribosyl)anthranilate ketol-isomerase (EC 5.3.1.24), encoded by fig|1736297.5.peg.1717.
- H+ + 1-(2-carboxyphenylamino)-1-deoxyribulose 5-phosphate → H2O + CO2 + Indoleglycerol phosphate in the cytosol_0. 1 2 Carboxyphenylamino 1 deoxy D ribulose 5 phosphate carboxy lyasecyclizing (EC 4.1.1.48), encoded by fig|1736297.5.peg.551.
- Indoleglycerol phosphate ⇌ Glyceraldehyde3-phosphate + indol in the cytosol_0. 1S 2R 1 C indol 3 ylglycerol 3 phosphate D glyceraldehyde 3 phosphate lyase (EC 4.1.2.8, 4.2.1.20), encoded by (fig|1736297.5.peg.1716 and fig|1736297.5.peg.1715) or fig|1736297.5.peg.1194.
- L-Serine + indol → H2O + L-Tryptophan in the cytosol_0. L serine hydro lyase adding indole L tryptophan forming (EC 4.2.1.122, 4.2.1.20), encoded by (fig|1736297.5.peg.1716 and fig|1736297.5.peg.1715) or fig|1736297.5.peg.1194.
- NH3 + Chorismate → H2O + Pyruvate + H+ + Anthranilate in the cytosol_0. chorismate pyruvate lyase amino accepting anthranilate forming (EC 4.1.3.27), encoded by fig|1736297.5.peg.550 and fig|1736297.5.peg.549.
- NAD + Prephenate → NADH + CO2 + p-hydroxyphenylpyruvate in the cytosol_0. Prephenate:NAD+ oxidoreductase(decarboxylating) (EC 1.3.1.12), encoded by fig|1736297.5.peg.899.
- NADP + Prephenate → NADPH + CO2 + p-hydroxyphenylpyruvate in the cytosol_0. Prephenate:NADP+ oxidoreductase(decarboxylating) (EC 1.3.1.13), encoded by fig|1736297.5.peg.899.
- NADP + Shikimate ⇌ NADPH + H+ + 3-Dehydroshikimate in the cytosol_0. Shikimate NADP plus 3 oxidoreductase (EC 1.1.1.25, 1.1.1.282), encoded by fig|1736297.5.peg.4130.
- H+ + Prephenate → H2O + CO2 + Phenylpyruvate in the cytosol_0. prephenate hydro lyase decarboxylating phenylpyruvate forming (EC 4.2.1.51, 4.2.1.91), encoded by fig|1736297.5.peg.2397.
- H2O + Phosphoenolpyruvate + D-Erythrose4-phosphate → Phosphate + DAHP in the cytosol_0. Phosphoenolpyruvate D erythrose 4 phosphate C 1 carboxyvinyltransferase phosphate hydrolysing 2 carboxy 2 oxoethyl forming (EC 2.5.1.54, 4.1.2.15), encoded by fig|1736297.5.peg.2398 and unknown genes.
- DAHP → Phosphate + 5-Dehydroquinate in the cytosol_0. 2 Dehydro 3 deoxy D arabino heptonate 7 phosphate phosphate lyase cyclyzing (EC 4.2.3.4), encoded by fig|1736297.5.peg.2395 or fig|1736297.5.peg.34.
- 5-Dehydroquinate → H2O + 3-Dehydroshikimate in the cytosol_0. 3-Dehydroquinate hydro-lyase (EC 4.2.1.10), encoded by fig|1736297.5.peg.4200.

Genes: fig|1736297.5.peg.1716, fig|1736297.5.peg.1715, fig|1736297.5.peg.1194, fig|1736297.5.peg.3167, fig|1736297.5.peg.899, fig|1736297.5.peg.2395, fig|1736297.5.peg.34, fig|1736297.5.peg.549, fig|1736297.5.peg.550, fig|1736297.5.peg.4130, fig|1736297.5.peg.2397, fig|1736297.5.peg.2401, fig|1736297.5.peg.1717, fig|1736297.5.peg.1718, fig|1736297.5.peg.2400, fig|1736297.5.peg.4200, fig|1736297.5.peg.2398, fig|1736297.5.peg.551

Subsystem: Phenylalanine, tyrosine and tryptophan biosynthesis